Organism: Bacillus mesophilum. Proteins placed by automatic annotation (unreviewed entries).

Sub-pathway: L-serine from 3-phospho-D-glycerate
Step 1 of 3: phosphoglycerate dehydrogenase (EC 1.1.1.95); 2-oxoglutarate reductase (EC 1.1.1.399). Genes: F7732_06435 (A0A7V7UYR1)
  (2R)-3-phosphoglycerate + NAD(+) = 3-phosphooxypyruvate + NADH + H(+) [RHEA:12641]
  (R)-2-hydroxyglutarate + NAD(+) = 2-oxoglutarate + NADH + H(+) [RHEA:49612]
Step 2 of 3: phosphoserine transaminase (EC 2.6.1.52). Genes: serC (F7732_17265, A0A7V7RJF2)
  O-phospho-L-serine + 2-oxoglutarate = 3-phosphooxypyruvate + L-glutamate [RHEA:14329]
  4-(phosphooxy)-L-threonine + 2-oxoglutarate = (R)-3-hydroxy-2-oxo-4-phosphooxybutanoate + L-glutamate [RHEA:16573]

Pathway: L-serine biosynthesis (amino-acid biosynthesis) in Bacillus mesophilum.
